[NiFe] hydrogenase maturation in Candidatus Weimeria bifida

Class: Protein modification. Proteins placed by automatic annotation (unreviewed entries).

Member. Genes: hypF (FRC54_10125, A0A6N7J110)
  C-terminal L-cysteinyl-[HypE protein] + carbamoyl phosphate + ATP + H2O = C-terminal S-carboxamide-L-cysteinyl-[HypE protein] + AMP + phosphate + diphosphate + H(+) [RHEA:55636]
